Alanine and Aspartate Metabolism in Tetrasphaera japonica T1 X7
Subsystem of EMBL GEMs Tetrasphaera japonica T1 X7, a genome-scale metabolic model of Tetrasphaera japonica T1 X7. It holds 7 reactions and 9 genes.
The model file names no subsystems; reactions are grouped by the subsystem or pathway that their identifiers have in BiGG, VMH, KEGG or MetaCyc, so a group may be only a fragment of its pathway.

reaction | equation | compartment | EC | gene rule | PMID
ALAR: Alanine racemase | L-Alanine <-> D-Alanine | cytosol | 5.1.1.1 | WP_048552023.1 | -
DAAD: D-Amino acid dehydrogenase | D-Alanine + FAD + H2O -> FADH2 + Ammonium + Pyruvate | cytosol | 1.4.99.1 | WP_048553833.1 | -
ALATA_L: L-alanine transaminase | 2-Oxoglutarate + L-Alanine <-> L-Glutamate + Pyruvate | cytosol | 2.6.1.2 | WP_048553795.1 or WP_048554586.1 | -
ASPTA: Aspartate transaminase | 2-Oxoglutarate + L-Aspartate <-> L-Glutamate + Oxaloacetate | cytosol | 2.6.1.1 | WP_048553795.1 or WP_048553924.1 or WP_053079966.1 | -
ASNS1: Asparagine synthase (glutamine-hydrolysing) | L-Aspartate + ATP + L-Glutamine + H2O -> AMP + L-Asparagine + L-Glutamate + H+ + Diphosphate | cytosol | 6.3.5.4 | WP_083454878.1 | -
ASPO1: L-aspartate oxidase | L-Aspartate + H2O + O2 -> Hydrogen peroxide + Ammonium + Oxaloacetate | cytosol | 1.4.3.2 | WP_048553280.1 | -
ASPT: L-aspartase | L-Aspartate -> Fumarate + Ammonium | cytosol | 4.3.1.1 | WP_048553038.1 | -

Genes: WP_048552023.1, WP_048553795.1, WP_048554586.1, WP_083454878.1, WP_048553280.1, WP_048553038.1, WP_048553924.1, WP_053079966.1, WP_048553833.1